10093 (GEMsforTrophicLevels): Fatty acid biosynthesis (unsaturated)
Organism: Mus pahari
32 reactions and 15 genes.

1. HMR_2305, EC 2.3.1.199
   H+ + malonyl-CoA + oleoyl-CoA -> 3-oxo-11-cis-eicosenoyl-CoA + CO2 + CoA  (cytosol)
   Genes: Elovl3 [MGP_PahariEiJ_G0014518] or Elovl5 [MGP_PahariEiJ_G0015322] or Elovl4 [MGP_PahariEiJ_G0015355] or Elovl7 [MGP_PahariEiJ_G0015950] or Elovl2 [MGP_PahariEiJ_G0019524] or Elovl6 [MGP_PahariEiJ_G0027072] or Elovl1 [MGP_PahariEiJ_G0028705]
   Evidence: PMID 10970790

2. HMR_2307, EC 1.1.1.330
   3-oxo-11-cis-eicosenoyl-CoA + H+ + NADPH -> 3(S)-hydroxy-11-cis-eicosenoyl-CoA + NADP+  (cytosol)
   Genes: Hsd17b12 [MGP_PahariEiJ_G0025432]
   Evidence: PMID 10970790

3. HMR_2309, EC 4.2.1.134
   3(S)-hydroxy-11-cis-eicosenoyl-CoA -> H2O + trans,cis-2,11-eicosadienoyl-CoA  (cytosol)
   Genes: Hacd3 [MGP_PahariEiJ_G0015215] or Hacd2 [MGP_PahariEiJ_G0016402] or Higd2a [MGP_PahariEiJ_G0019604] or Hacd1 [MGP_PahariEiJ_G0024647] or Hacd4 [MGP_PahariEiJ_G0028478]
   Evidence: PMID 10970790

4. HMR_2311, EC 1.3.1.93
   H+ + NADPH + trans,cis-2,11-eicosadienoyl-CoA -> (11Z)-eicosenoyl-CoA + NADP+  (cytosol)
   Genes: Tecrl [MGP_PahariEiJ_G0017113] or Tecr [MGP_PahariEiJ_G0022878]
   Evidence: PMID 10970790

5. HMR_2315, EC 2.3.1.199
   (11Z)-eicosenoyl-CoA + H+ + malonyl-CoA -> 3-oxo-13cis-docosenoyl-CoA + CO2 + CoA  (cytosol)
   Genes: Elovl3 [MGP_PahariEiJ_G0014518] or Elovl5 [MGP_PahariEiJ_G0015322] or Elovl4 [MGP_PahariEiJ_G0015355] or Elovl7 [MGP_PahariEiJ_G0015950] or Elovl2 [MGP_PahariEiJ_G0019524] or Elovl6 [MGP_PahariEiJ_G0027072] or Elovl1 [MGP_PahariEiJ_G0028705]
   Evidence: PMID 10970790

6. HMR_2317, EC 1.1.1.330
   3-oxo-13cis-docosenoyl-CoA + H+ + NADPH -> 3(S)-hydroxy-13-cis-docosenoyl-CoA + NADP+  (cytosol)
   Genes: Hsd17b12 [MGP_PahariEiJ_G0025432]
   Evidence: PMID 10970790

7. HMR_2319, EC 4.2.1.134
   3(S)-hydroxy-13-cis-docosenoyl-CoA -> H2O + trans,cis-2,13-docosadienoyl-CoA  (cytosol)
   Genes: Hacd3 [MGP_PahariEiJ_G0015215] or Hacd2 [MGP_PahariEiJ_G0016402] or Higd2a [MGP_PahariEiJ_G0019604] or Hacd1 [MGP_PahariEiJ_G0024647] or Hacd4 [MGP_PahariEiJ_G0028478]
   Evidence: PMID 10970790

8. HMR_2321, EC 1.3.1.93
   H+ + NADPH + trans,cis-2,13-docosadienoyl-CoA -> (13Z)-docosenoyl-CoA + NADP+  (cytosol)
   Genes: Tecrl [MGP_PahariEiJ_G0017113] or Tecr [MGP_PahariEiJ_G0022878]
   Evidence: PMID 10970790

9. HMR_2324, EC 2.3.1.199
   (13Z)-docosenoyl-CoA + H+ + malonyl-CoA -> 3-oxo-cis-15-tetracosaenoyl-CoA + CO2 + CoA  (cytosol)
   Genes: Elovl3 [MGP_PahariEiJ_G0014518] or Elovl5 [MGP_PahariEiJ_G0015322] or Elovl4 [MGP_PahariEiJ_G0015355] or Elovl7 [MGP_PahariEiJ_G0015950] or Elovl2 [MGP_PahariEiJ_G0019524] or Elovl6 [MGP_PahariEiJ_G0027072] or Elovl1 [MGP_PahariEiJ_G0028705]
   Evidence: PMID 10970790

10. HMR_2326, EC 1.1.1.330
   3-oxo-cis-15-tetracosaenoyl-CoA + H+ + NADPH -> 3(S)-hydroxy-cis-15-tetracosaenoyl-CoA + NADP+  (cytosol)
   Genes: Hsd17b12 [MGP_PahariEiJ_G0025432]
   Evidence: PMID 10970790

11. HMR_2328, EC 4.2.1.134
   3(S)-hydroxy-cis-15-tetracosaenoyl-CoA -> H2O + trans,cis-2,15-tetracosadienoyl-CoA  (cytosol)
   Genes: Hacd3 [MGP_PahariEiJ_G0015215] or Hacd2 [MGP_PahariEiJ_G0016402] or Higd2a [MGP_PahariEiJ_G0019604] or Hacd1 [MGP_PahariEiJ_G0024647] or Hacd4 [MGP_PahariEiJ_G0028478]
   Evidence: PMID 10970790

12. HMR_2330, EC 1.3.1.93
   H+ + NADPH + trans,cis-2,15-tetracosadienoyl-CoA -> (15Z)-tetracosenoyl-CoA + NADP+  (cytosol)
   Genes: Tecrl [MGP_PahariEiJ_G0017113] or Tecr [MGP_PahariEiJ_G0022878]
   Evidence: PMID 10970790

13. Very-Long-Chain 3-Oxoacyl Coenzyme A Synthase (HMR_2332), EC 2.3.1.199
   (15Z)-tetracosenoyl-CoA + H+ + malonyl-CoA -> 3-oxo-hexacosenoyl-CoA + CO2 + CoA  (cytosol)
   Genes: Elovl3 [MGP_PahariEiJ_G0014518] or Elovl5 [MGP_PahariEiJ_G0015322] or Elovl4 [MGP_PahariEiJ_G0015355] or Elovl7 [MGP_PahariEiJ_G0015950] or Elovl2 [MGP_PahariEiJ_G0019524] or Elovl6 [MGP_PahariEiJ_G0027072] or Elovl1 [MGP_PahariEiJ_G0028705]
   Evidence: PMID 10970790

14. Very-Long-Chain 3-Oxoacyl Coenzyme A Reductase (HMR_2334), EC 1.1.1.330
   3-oxo-hexacosenoyl-CoA + H+ + NADPH -> 3(S)-hydroxy-hexacosenoyl-CoA + NADP+  (cytosol)
   Genes: Hsd17b12 [MGP_PahariEiJ_G0025432]
   Evidence: PMID 10970790

15. Very-Long-Chain (3R)-3-Hydroxyacyl Coenzyme A Dehydratase (HMR_2336), EC 4.2.1.134
   3(S)-hydroxy-hexacosenoyl-CoA -> H2O + trans,cis-2,17-hexacosadienoyl-CoA  (cytosol)
   Genes: Hacd3 [MGP_PahariEiJ_G0015215] or Hacd2 [MGP_PahariEiJ_G0016402] or Higd2a [MGP_PahariEiJ_G0019604] or Hacd1 [MGP_PahariEiJ_G0024647] or Hacd4 [MGP_PahariEiJ_G0028478]
   Evidence: PMID 10970790

16. Very-Long-Chain Enoyl Coenzyme A Reductase (HMR_2338), EC 1.3.1.93
   H+ + NADPH + trans,cis-2,17-hexacosadienoyl-CoA -> hexacosenoyl-CoA + NADP+  (cytosol)
   Genes: Tecrl [MGP_PahariEiJ_G0017113] or Tecr [MGP_PahariEiJ_G0022878]
   Evidence: PMID 10970790

17. Very-Long-Chain 3-Oxoacyl Coenzyme A Synthase (HMR_2342), EC 2.3.1.199
   cis-vaccenoyl-CoA + H+ + malonyl-CoA -> 3-oxo-13-cis-eicosenoyl-CoA + CO2 + CoA  (cytosol)
   Genes: Elovl3 [MGP_PahariEiJ_G0014518] or Elovl5 [MGP_PahariEiJ_G0015322] or Elovl4 [MGP_PahariEiJ_G0015355] or Elovl7 [MGP_PahariEiJ_G0015950] or Elovl2 [MGP_PahariEiJ_G0019524] or Elovl6 [MGP_PahariEiJ_G0027072] or Elovl1 [MGP_PahariEiJ_G0028705]
   Evidence: PMID 10970790

18. Very-Long-Chain 3-Oxoacyl Coenzyme A Reductase (HMR_2343), EC 1.1.1.330
   3-oxo-13-cis-eicosenoyl-CoA + H+ + NADPH -> 3(S)-hydroxy-13-cis-eicosenoyl-CoA + NADP+  (cytosol)
   Genes: Hsd17b12 [MGP_PahariEiJ_G0025432]
   Evidence: PMID 10970790

19. Very-Long-Chain (3R)-3-Hydroxyacyl Coenzyme A Dehydratase (HMR_2344), EC 4.2.1.134
   3(S)-hydroxy-13-cis-eicosenoyl-CoA -> H2O + trans,cis-2,13-eicosadienoyl-CoA  (cytosol)
   Genes: Hacd3 [MGP_PahariEiJ_G0015215] or Hacd2 [MGP_PahariEiJ_G0016402] or Higd2a [MGP_PahariEiJ_G0019604] or Hacd1 [MGP_PahariEiJ_G0024647] or Hacd4 [MGP_PahariEiJ_G0028478]
   Evidence: PMID 10970790

20. Very-Long-Chain Enoyl Coenzyme A Reductase (HMR_2345), EC 1.3.1.93
   H+ + NADPH + trans,cis-2,13-eicosadienoyl-CoA -> (13Z)-eicosenoyl-CoA + NADP+  (cytosol)
   Genes: Tecrl [MGP_PahariEiJ_G0017113] or Tecr [MGP_PahariEiJ_G0022878]
   Evidence: PMID 10970790

21. Very-Long-Chain 3-Oxoacyl Coenzyme A Synthase (HMR_2347), EC 2.3.1.199
   (7Z)-octadecenoyl-CoA + H+ + malonyl-CoA -> 3-oxo-9-cis-eicosenoyl-CoA + CO2 + CoA  (cytosol)
   Genes: Elovl3 [MGP_PahariEiJ_G0014518] or Elovl5 [MGP_PahariEiJ_G0015322] or Elovl4 [MGP_PahariEiJ_G0015355] or Elovl7 [MGP_PahariEiJ_G0015950] or Elovl2 [MGP_PahariEiJ_G0019524] or Elovl6 [MGP_PahariEiJ_G0027072] or Elovl1 [MGP_PahariEiJ_G0028705]
   Evidence: PMID 10970790

22. Very-Long-Chain 3-Oxoacyl Coenzyme A Reductase (HMR_2348), EC 1.1.1.330
   3-oxo-9-cis-eicosenoyl-CoA + H+ + NADPH -> 3(S)-hydroxy-9-cis-eicosenoyl-CoA + NADP+  (cytosol)
   Genes: Hsd17b12 [MGP_PahariEiJ_G0025432]
   Evidence: PMID 10970790

23. Very-Long-Chain (3R)-3-Hydroxyacyl Coenzyme A Dehydratase (HMR_2349), EC 4.2.1.134
   3(S)-hydroxy-9-cis-eicosenoyl-CoA -> H2O + trans,cis-2,9-eicosadienoyl-CoA  (cytosol)
   Genes: Hacd3 [MGP_PahariEiJ_G0015215] or Hacd2 [MGP_PahariEiJ_G0016402] or Higd2a [MGP_PahariEiJ_G0019604] or Hacd1 [MGP_PahariEiJ_G0024647] or Hacd4 [MGP_PahariEiJ_G0028478]
   Evidence: PMID 10970790

24. Very-Long-Chain Enoyl Coenzyme A Reductase (HMR_2350), EC 1.3.1.93
   H+ + NADPH + trans,cis-2,9-eicosadienoyl-CoA -> 9-eicosenoyl-CoA + NADP+  (cytosol)
   Genes: Tecrl [MGP_PahariEiJ_G0017113] or Tecr [MGP_PahariEiJ_G0022878]
   Evidence: PMID 10970790

25. Very-Long-Chain 3-Oxoacyl Coenzyme A Synthase (HMR_2353), EC 2.3.1.199
   9-eicosenoyl-CoA + H+ + malonyl-CoA -> 3-oxo-11cis-docosenoyl-CoA + CO2 + CoA  (cytosol)
   Genes: Elovl3 [MGP_PahariEiJ_G0014518] or Elovl5 [MGP_PahariEiJ_G0015322] or Elovl4 [MGP_PahariEiJ_G0015355] or Elovl7 [MGP_PahariEiJ_G0015950] or Elovl2 [MGP_PahariEiJ_G0019524] or Elovl6 [MGP_PahariEiJ_G0027072] or Elovl1 [MGP_PahariEiJ_G0028705]
   Evidence: PMID 10970790

26. Very-Long-Chain 3-Oxoacyl Coenzyme A Reductase (HMR_2354), EC 1.1.1.330
   3-oxo-11cis-docosenoyl-CoA + H+ + NADPH -> 3(S)-hydroxy-11-cis-docosenoyl-CoA + NADP+  (cytosol)
   Genes: Hsd17b12 [MGP_PahariEiJ_G0025432]
   Evidence: PMID 10970790

27. Very-Long-Chain (3R)-3-Hydroxyacyl Coenzyme A Dehydratase (HMR_2355), EC 4.2.1.134
   3(S)-hydroxy-11-cis-docosenoyl-CoA -> H2O + trans,cis-2,11-docosadienoyl-CoA  (cytosol)
   Genes: Hacd3 [MGP_PahariEiJ_G0015215] or Hacd2 [MGP_PahariEiJ_G0016402] or Higd2a [MGP_PahariEiJ_G0019604] or Hacd1 [MGP_PahariEiJ_G0024647] or Hacd4 [MGP_PahariEiJ_G0028478]
   Evidence: PMID 10970790

28. Very-Long-Chain Enoyl Coenzyme A Reductase (HMR_2356), EC 1.3.1.93
   H+ + NADPH + trans,cis-2,11-docosadienoyl-CoA -> (11Z)-docosenoyl-CoA + NADP+  (cytosol)
   Genes: Tecrl [MGP_PahariEiJ_G0017113] or Tecr [MGP_PahariEiJ_G0022878]
   Evidence: PMID 10970790

29. Very-Long-Chain 3-Oxoacyl Coenzyme A Synthase (HMR_2361), EC 2.3.1.199
   (6Z,9Z)-octadecadienoyl-CoA + H+ + malonyl-CoA -> 3-oxo-eicosadienoyl-CoA + CO2 + CoA  (cytosol)
   Genes: Elovl3 [MGP_PahariEiJ_G0014518] or Elovl5 [MGP_PahariEiJ_G0015322] or Elovl4 [MGP_PahariEiJ_G0015355] or Elovl7 [MGP_PahariEiJ_G0015950] or Elovl2 [MGP_PahariEiJ_G0019524] or Elovl6 [MGP_PahariEiJ_G0027072] or Elovl1 [MGP_PahariEiJ_G0028705]
   Evidence: PMID 10970790

30. Very-Long-Chain 3-Oxoacyl Coenzyme A Reductase (HMR_2362), EC 1.1.1.330
   3-oxo-eicosadienoyl-CoA + H+ + NADPH -> 3(S)-hydroxy-3-oxo-eicosadienoyl-CoA + NADP+  (cytosol)
   Genes: Hsd17b12 [MGP_PahariEiJ_G0025432]
   Evidence: PMID 10970790

31. Very-Long-Chain (3R)-3-Hydroxyacyl Coenzyme A Dehydratase (HMR_2363), EC 4.2.1.134
   3(S)-hydroxy-3-oxo-eicosadienoyl-CoA -> H2O + trans,cis-2,8,11-eicosatrienoyl-CoA  (cytosol)
   Genes: Hacd3 [MGP_PahariEiJ_G0015215] or Hacd2 [MGP_PahariEiJ_G0016402] or Higd2a [MGP_PahariEiJ_G0019604] or Hacd1 [MGP_PahariEiJ_G0024647] or Hacd4 [MGP_PahariEiJ_G0028478]
   Evidence: PMID 10970790

32. Very-Long-Chain Enoyl Coenzyme A Reductase (HMR_2364), EC 1.3.1.93
   H+ + NADPH + trans,cis-2,8,11-eicosatrienoyl-CoA -> (8Z,11Z)-eicosadienoyl-CoA + NADP+  (cytosol)
   Genes: Tecrl [MGP_PahariEiJ_G0017113] or Tecr [MGP_PahariEiJ_G0022878]
   Evidence: PMID 10970790

Genes: Elovl3, Elovl5, Elovl4, Elovl7, Elovl2, Elovl6, Elovl1, Hsd17b12, Hacd3, Hacd2, Higd2a, Hacd1, Hacd4, Tecrl, Tecr